Organism: Pisum sativum
Source: MapMan bin assignment (PLAZA 5.0)

Genes assigned to this bin (1):
- Psat3g010600

MapMan bin: Secondary metabolism > terpenoids > mevalonate pathway > mevalonate kinase
Identifier: 9.1.1.4
Parent bin: Secondary metabolism > terpenoids > mevalonate pathway
